Reactions with no subsystem in Methanococcoides burtonii DSM 6242
Subsystem of KBase model GCF_000013725.1, a genome-scale metabolic model of Methanococcoides burtonii DSM 6242. It holds 159 reactions and 77 genes.

1. palmitoyl-lipoteichoic acid synthesis (n=24), linked, glucose substituted, EC 2.4.1.52
   24 UDP-glucose + Palmitoyllipoteichoic acid (n=24), linked, unsubstituted <=> 24 UDP + Palmitoyllipoteichoic acid (n=24), linked, glucose substituted  (cytosol)
   Genes: MBUR_RS03715 and MBUR_RS03710 and MBUR_RS13120

2. FACOAL160(ISO), EC 6.2.1.3
   ATP + CoA + fa6 => PPi + AMP + fa6coa  (cytosol)
   Genes: MBUR_RS03365

3. citrate hydroxymutase, EC 4.2.1.3
   Citrate <=> Isocitrate  (cytosol)
   Genes: MBUR_RS01605

4. DNA replication
   => DNA replication  (cytosol)
   Genes: dnaG and MBUR_RS05595 and MBUR_RS07720 and MBUR_RS03610 and scpB and gyrB and smc and MBUR_RS03875 and gyrA and MBUR_RS00800 and MBUR_RS00490

5. GramNegativeBiomass auto biomass
   35.5403 H2O + 40.1102 ATP + 0.00309647 NAD + 0.00309647 NADP + 0.00309647 CoA + 0.00309647 FAD + 0.00309647 Pyridoxal phosphate + 0.00309647 S-Adenosyl-L-methionine + 0.219088 L-Glutamate + 0.00309647 Heme + 0.00309647 Mn2+ + 0.50987 Glycine + 0.00309647 Zn2+ + 0.427934 L-Alanine + 0.135407 GTP + 0.285438 L-Lysine + 0.200831 L-Aspartate + 0.00309647 GSH + 0.00309647 Sulfate + 0.246697 L-Arginine + 0.0841036 CTP + 0.219088 L-Glutamine + 0.179456 L-Serine + 0.00309647 TPP + 0.00309647 Cu2+ + 0.127801 L-Methionine + 0.0908319 UTP + 0.00309647 Ca2+ + 0.0472019 L-Tryptophan + 0.154519 L-Phenylalanine + 0.120677 L-Tyrosine + 0.0761465 L-Cysteine + 0.00309647 Tetrahydrofolate + 0.00309647 Cl- + 0.375389 L-Leucine + 0.0189703 dATP + 0.00309647 Putrescine + 0.0792636 L-Histidine + 0.184355 L-Proline + 0.200831 L-Asparagine + 0.00309647 Co2+ + 0.352233 L-Valine + 0.211073 L-Threonine + 0.00309647 Calomide + 0.00309647 10-Formyltetrahydrofolate + 0.00309647 K+ + 0.00309647 Riboflavin + 0.0130741 dGTP + 0.00309647 Mg + 0.00309647 Spermidine + 0.241799 L-Isoleucine + 0.00309647 5-Methyltetrahydrofolate + 0.0130741 dCTP + 0.0189703 TTP + 0.00309647 Siroheme + 0.0250106 Bactoprenyl diphosphate + 0.00309647 Fe2+ + 0.00309647 fe3 + 0.00309647 ACP + 0.00309647 2-Demethylmenaquinone 8 + 0.0250106 core oligosaccharide lipid A + 0.00309647 Menaquinone 8 + 0.010648 phosphatidylethanolamine dioctadecanoyl + 0.010648 Phosphatidylglycerol dioctadecanoyl + 0.00309647 Ubiquinone-8 + 0.0250106 Peptidoglycan polymer (n subunits) + 0.010648 Diisoheptadecanoylphosphatidylethanolamine + 0.010648 Dianteisoheptadecanoylphosphatidylethanolamine + 0.010648 Diisoheptadecanoylphosphatidylglycerol + 0.010648 Dianteisoheptadecanoylphosphatidylglycerol + 0.010648 Stearoylcardiolipin (B. subtilis) + 0.010648 Isoheptadecanoylcardiolipin (B. subtilis) + 0.010648 Anteisoheptadecanoylcardiolipin (B. subtilis) + Protein biosynthesis + DNA replication + RNA transcription => 40 ADP + 39.9969 Phosphate + 0.484607 PPi + 40 H+ + 0.00309647 Dimethylbenzimidazole + 0.00309647 Cobinamide + Biomass + 0.00309647 apo-ACP + 0.0250106 Peptidoglycan polymer (n-1 subunits)  (cytosol)

6. Peptidoglycan subunit synthesis
   Undecaprenyl-diphospho-N-acetylmuramoyl--N-acetylglucosamine-L-ala-D-glu-meso-2-6-diaminopimeloyl-D-ala-D-ala + Peptidoglycan polymer (n-1 subunits) => Bactoprenyl diphosphate + Peptidoglycan polymer (n subunits)  (cytosol)

7. aminopeptidase, EC 3.4.13.18
   H2O + gly-asp-L <=> Glycine + L-Aspartate  (cytosol)
   Genes: map or MBUR_RS00170

8. Gly-Phe aminopeptidase, EC 3.4.11.2
   H2O + Gly-Phe <=> Glycine + L-Phenylalanine  (cytosol)
   Genes: map or MBUR_RS00170

9. aminopeptidase, EC 3.4.13.18
   H2O + L-alanylglycine <=> Glycine + L-Alanine  (cytosol)
   Genes: map or MBUR_RS00170

10. Gly-Try aminopeptidase, EC 3.4.11.2
   H2O + Gly-Tyr <=> Glycine + L-Tyrosine  (cytosol)
   Genes: map or MBUR_RS00170

11. aminopeptidase, EC 3.4.13.18
   H2O + Gly-Gln <=> Glycine + L-Glutamine  (cytosol)
   Genes: map or MBUR_RS00170

12. Gly-Cys aminopeptidase, EC 3.4.11.2
   H2O + Gly-Cys <=> Glycine + L-Cysteine  (cytosol)
   Genes: map or MBUR_RS00170

13. methionyl aminopeptidase
   H2O + gly-glu-L <=> L-Glutamate + Glycine  (cytosol)
   Genes: map or MBUR_RS00170

14. methionyl aminopeptidase
   H2O + ala-L-glu-L <=> L-Glutamate + L-Alanine  (cytosol)
   Genes: map or MBUR_RS00170

15. 4-Hydroxy-L-glutamate:2-oxoglutarate aminotransferase, EC 2.6.1.23
   2-Oxoglutarate + 4-Hydroxy-L-glutamate <=> L-Glutamate + 4-Hydroxy-2-oxoglutarate  (cytosol)
   Genes: MBUR_RS02175 and MBUR_RS09770 and MBUR_RS10850 and hisC

16. rxn11174
   Pyruvate + L-Glutamate => 2-Oxoglutarate + D-Alanine  (cytosol)

17. methionyl aminopeptidase
   H2O + ala-L-Thr-L <=> L-Alanine + L-Threonine  (cytosol)
   Genes: map or MBUR_RS00170

18. aminopeptidase, EC 3.4.13.18
   H2O + Ala-Gln <=> L-Alanine + L-Glutamine  (cytosol)
   Genes: map or MBUR_RS00170

19. aminopeptidase, EC 3.4.13.18
   H2O + ala-L-asp-L <=> L-Alanine + L-Aspartate  (cytosol)
   Genes: map or MBUR_RS00170

20. aminopeptidase, EC 3.4.13.18
   H2O + Ala-His <=> L-Alanine + L-Histidine  (cytosol)
   Genes: map or MBUR_RS00170

21. methionyl aminopeptidase
   H2O + H+ + met-L-ala-L <=> L-Alanine + L-Methionine  (cytosol)
   Genes: map or MBUR_RS00170

22. aminopeptidase, EC 3.4.13.18
   H2O + Gly-Met <=> Glycine + L-Methionine  (cytosol)
   Genes: map or MBUR_RS00170

23. Gly-Leu aminopeptidase, EC 3.4.11.2
   H2O + Gly-Leu <=> Glycine + L-Leucine  (cytosol)
   Genes: map or MBUR_RS00170

24. methionyl aminopeptidase
   H2O + gly-asn-L <=> Glycine + L-Asparagine  (cytosol)
   Genes: map or MBUR_RS00170

25. isopentadecanoyl-lipoteichoic acid synthesis (n=24), linked, glucose substituted, EC 2.4.1.52
   24 UDP-glucose + Isopentadecanoyllipoteichoic acid (n=24), linked, unsubstituted <=> 24 UDP + Isopentadecanoyllipoteichoic acid (n=24), linked, glucose substituted  (cytosol)
   Genes: MBUR_RS03715 and MBUR_RS03710 and MBUR_RS13120

26. isohexadecanoyl-phosphatidate cytidylyltransferase, EC 2.7.7.41
   CTP + 1,2-diisohexadecanoyl-sn-glycerol 3-phosphate <=> PPi + H+ + CDP-1,2-diisohexadecanoylglycerol  (cytosol)
   Genes: MBUR_RS05410

27. isohexadecanoyl-CDPdiacylglycerol-serine O-phosphatidyltransferase, EC 2.7.8.8
   L-Serine + CDP-1,2-diisohexadecanoylglycerol => CMP + 2 H+ + Diisohexadecanoylphosphatidylserine  (cytosol)
   Genes: MBUR_RS04045 and MBUR_RS11345

28. isohexadecanoyl-phosphatidylserine decarboxylase, EC 4.1.1.65
   2 H+ + Diisohexadecanoylphosphatidylserine <=> CO2 + Diisohexadecanoylphosphatidylethanolamine  (cytosol)
   Genes: MBUR_RS11340

29. isohexadecanoyl-CDPdiacylglycerol:sn-glycerol-3-phosphate 3-phosphatidyltransferase, EC 2.7.8.5
   Glycerol-3-phosphate + CDP-1,2-diisohexadecanoylglycerol <=> CMP + Diisohexadecanoylphosphatidylglycerophosphate  (cytosol)
   Genes: pgsA and MBUR_RS02350

30. 2-Acetolactate carboxy-lyase, EC 4.1.1.5
   H+ + ALCTT => CO2 + ACTN  (cytosol)
   Genes: budA

31. NAD kinase (dTTP), EC 2.7.1.23
   NAD + TTP <=> NADP + H+ + dTDP  (cytosol)
   Genes: MBUR_RS04390

32. methionyl aminopeptidase
   H2O + gly-pro-L => Glycine + L-Proline  (cytosol)
   Genes: map or MBUR_RS00170

33. FACOAL150(anteiso), EC 6.2.1.3
   ATP + CoA + fa4 => PPi + AMP + fa4coa  (cytosol)
   Genes: MBUR_RS03365

34. isotetradecanoyl-phosphatidate cytidylyltransferase, EC 2.7.7.41
   CTP + 1,2-diisotetradecanoyl-sn-glycerol 3-phosphate <=> PPi + H+ + CDP-1,2-diisotetradecanoylglycerol  (cytosol)
   Genes: MBUR_RS05410

35. isotetradecanoyl-CDPdiacylglycerol-serine O-phosphatidyltransferase, EC 2.7.8.8
   L-Serine + CDP-1,2-diisotetradecanoylglycerol => CMP + 2 H+ + Diisotetradecanoylphosphatidylserine  (cytosol)
   Genes: MBUR_RS04045 and MBUR_RS11345

36. isotetradecanoyl-phosphatidylserine decarboxylase, EC 4.1.1.65
   2 H+ + Diisotetradecanoylphosphatidylserine <=> CO2 + Diisotetradecanoylphosphatidylethanolamine  (cytosol)
   Genes: MBUR_RS11340

37. isotetradecanoyl-CDPdiacylglycerol:sn-glycerol-3-phosphate 3-phosphatidyltransferase, EC 2.7.8.5
   Glycerol-3-phosphate + CDP-1,2-diisotetradecanoylglycerol <=> CMP + Diisotetradecanoylphosphatidylglycerophosphate  (cytosol)
   Genes: pgsA and MBUR_RS02350

38. pyruvate ferredoxin oxidoreductase, EC 1.2.7.1
   CO2 + Acetyl-CoA + H+ + Reducedferredoxin <=> CoA + Pyruvate + Oxidizedferredoxin  (cytosol)
   Genes: MBUR_RS11140 or porB or porA or porD

39. 2-Acetolactate pyruvate-lyase (carboxylating), EC 2.2.1.6
   TPP + ALCTT <=> Pyruvate + 2-Hydroxyethyl-ThPP  (cytosol)
   Genes: MBUR_RS03635 and MBUR_RS01060 and ilvN

40. (S)-2-Aceto-2-hydroxybutanoate pyruvate-lyase (carboxylating), EC 2.2.1.6
   2-Oxobutyrate + 2-Hydroxyethyl-ThPP <=> TPP + 2-Aceto-2-hydroxybutanoate  (cytosol)
   Genes: MBUR_RS03635 and MBUR_RS01060 and ilvN

41. NCAIR synthetase and NCAIR mutase
   ATP + H2CO3 + AIR => ADP + Phosphate + H+ + 5'-Phosphoribosyl-4-carboxy-5-aminoimidazole  (cytosol)
   Genes: purE

42. 4-amino-5-hydroxymethyl-2-methylpyrimidine synthetase
   H2O + AIR <=> 0.5 O2 + Phosphate + H+ + Glycolaldehyde + Toxopyrimidine  (cytosol)
   Genes: thiC and thiC and thiC

43. RNA transcription
   => RNA transcription  (cytosol)
   Genes: MBUR_RS11280 and MBUR_RS04950

44. anteisoheptadecanoyl-lipoteichoic acid synthesis (n=24), linked, glucose substituted, EC 2.4.1.52
   24 UDP-glucose + Anteisoheptadecanoyllipoteichoic acid (n=24), linked, unsubstituted <=> 24 UDP + Anteisoheptadecanoyllipoteichoic acid (n=24), linked, glucose substituted  (cytosol)
   Genes: MBUR_RS03715 and MBUR_RS03710 and MBUR_RS13120

45. aminopeptidase, EC 3.4.13.18
   H2O + Ala-Leu => L-Alanine + L-Leucine  (cytosol)
   Genes: map or MBUR_RS00170

46. myristoyl-lipoteichoic acid synthesis (n=24), linked, glucose substituted, EC 2.4.1.52
   24 UDP-glucose + Myristoyllipoteichoic acid (n=24), linked, unsubstituted <=> 24 UDP + Myristoyllipoteichoic acid (n=24), linked, glucose substituted  (cytosol)
   Genes: MBUR_RS03715 and MBUR_RS03710 and MBUR_RS13120

47. FACOAL170(anteiso), EC 6.2.1.3
   ATP + CoA + fa12 => PPi + AMP + fa12coa  (cytosol)
   Genes: MBUR_RS03365

48. anteisoheptadecanoyl-glycerol-3-phosphate O-acyltransferase, EC 2.3.1.15
   Glycerol-3-phosphate + fa12coa => CoA + 1-anteisoheptadecanoyl-sn-glycerol 3-phosphate  (cytosol)

49. anteisoheptadecanoyl-1-acylglycerol-3-phosphate O-acyltransferase, EC 2.3.1.51
   fa12coa + 1-anteisoheptadecanoyl-sn-glycerol 3-phosphate => CoA + H+ + 1,2-dianteisoheptadecanoyl-sn-glycerol 3-phosphate  (cytosol)

50. anteisoheptadecanoyl-phosphatidate cytidylyltransferase, EC 2.7.7.41
   CTP + 1,2-dianteisoheptadecanoyl-sn-glycerol 3-phosphate <=> PPi + H+ + CDP-1,2-dianteisoheptadecanoylglycerol  (cytosol)
   Genes: MBUR_RS05410

51. anteisoheptadecanoyl-CDPdiacylglycerol-serine O-phosphatidyltransferase, EC 2.7.8.8
   L-Serine + CDP-1,2-dianteisoheptadecanoylglycerol => CMP + 2 H+ + Dianteisoheptadecanoylphosphatidylserine  (cytosol)
   Genes: MBUR_RS04045 and MBUR_RS11345

52. anteisoheptadecanoyl-phosphatidylserine decarboxylase, EC 4.1.1.65
   2 H+ + Dianteisoheptadecanoylphosphatidylserine <=> CO2 + Dianteisoheptadecanoylphosphatidylethanolamine  (cytosol)
   Genes: MBUR_RS11340

53. anteisoheptadecanoyl-CDPdiacylglycerol:sn-glycerol-3-phosphate 3-phosphatidyltransferase, EC 2.7.8.5
   Glycerol-3-phosphate + CDP-1,2-dianteisoheptadecanoylglycerol <=> CMP + Dianteisoheptadecanoylphosphatidylglycerophosphate  (cytosol)
   Genes: pgsA and MBUR_RS02350

54. anteisoheptadecanoyl-Phosphatidylglycerophosphate phosphohydrolase, EC 3.1.3.27
   H2O + Dianteisoheptadecanoylphosphatidylglycerophosphate => Phosphate + H+ + Dianteisoheptadecanoylphosphatidylglycerol  (cytosol)

55. anteisoheptadecanoyl-cardiolipin synthase
   2 Dianteisoheptadecanoylphosphatidylglycerol => Glycerol + Anteisoheptadecanoylcardiolipin (B. subtilis)  (cytosol)

56. Protein biosynthesis
   => Protein biosynthesis  (cytosol)
   Genes: pheT and metG and pheS and MBUR_RS07540 and gatC and MBUR_RS06805 and gatB and ileS and leuS and aspS and MBUR_RS11275 and MBUR_RS12090 and alaS and gatA and MBUR_RS07350 and argS

57. anteisopentadecanoyl-phosphatidate cytidylyltransferase, EC 2.7.7.41
   CTP + 1,2-dianteisopentadecanoyl-sn-glycerol 3-phosphate <=> PPi + H+ + CDP-1,2-dianteisopentadecanoylglycerol  (cytosol)
   Genes: MBUR_RS05410

58. anteisopentadecanoyl-CDPdiacylglycerol-serine O-phosphatidyltransferase, EC 2.7.8.8
   L-Serine + CDP-1,2-dianteisopentadecanoylglycerol => CMP + 2 H+ + Dianteisopentadecanoylphosphatidylserine  (cytosol)
   Genes: MBUR_RS04045 and MBUR_RS11345

59. anteisopentadecanoyl-phosphatidylserine decarboxylase, EC 4.1.1.65
   2 H+ + Dianteisopentadecanoylphosphatidylserine <=> CO2 + Dianteisopentadecanoylphosphatidylethanolamine  (cytosol)
   Genes: MBUR_RS11340

60. anteisopentadecanoyl-CDPdiacylglycerol:sn-glycerol-3-phosphate 3-phosphatidyltransferase, EC 2.7.8.5
   Glycerol-3-phosphate + CDP-1,2-dianteisopentadecanoylglycerol <=> CMP + Dianteisopentadecanoylphosphatidylglycerophosphate  (cytosol)
   Genes: pgsA and MBUR_RS02350

61. Poly(glycerol-phosphate) alpha-glucosyltransferase, EC 2.4.1.52
   45 UDP-glucose + Prenol-45n teichoic acid <=> 45 UDP + Prenol-45n teichoic acid-glucose substituted  (cytosol)
   Genes: MBUR_RS03715 and MBUR_RS03710 and MBUR_RS13120

62. anteisopentadecanoyl-lipoteichoic acid synthesis (n=24), linked, glucose substituted, EC 2.4.1.52
   24 UDP-glucose + Anteisopentadecanoyllipoteichoic acid (n=24), linked, unsubstituted <=> 24 UDP + Anteisopentadecanoyllipoteichoic acid (n=24), linked, glucose substituted  (cytosol)
   Genes: MBUR_RS03715 and MBUR_RS03710 and MBUR_RS13120

63. 2-Acetolactate methylmutase, EC 5.4.99.3
   ALCTT <=> 2-Oxo-3-hydroxyisovalerate  (cytosol)
   Genes: ilvC

64. rxn04132
   H2O + 5-Hydroxyisourate => CO2 + H+ + (R)-Allantoin  (cytosol)

65. D-mannose-6-phosphate aldose-ketose-isomerase, EC 5.3.1.8
   D-mannose-6-phosphate <=> D-fructose-6-phosphate  (cytosol)
   Genes: MBUR_RS08315 and MBUR_RS05205

66. D-glucose-6-phosphate aldose-ketose-isomerase, EC 5.3.1.9
   D-glucose-6-phosphate <=> D-fructose-6-phosphate  (cytosol)
   Genes: MBUR_RS07745

67. FACOAL140(ISO), EC 6.2.1.3
   ATP + CoA + fa1 => PPi + AMP + fa1coa  (cytosol)
   Genes: MBUR_RS03365

68. isotetradecanoyl-lipoteichoic acid synthesis (n=24), linked, glucose substituted, EC 2.4.1.52
   24 UDP-glucose + Isotetradecanoyllipoteichoic acid (n=24), linked, unsubstituted <=> 24 UDP + Isotetradecanoyllipoteichoic acid (n=24), linked, glucose substituted  (cytosol)
   Genes: MBUR_RS03715 and MBUR_RS03710 and MBUR_RS13120

69. malonate carboxy-lyase (biotin-independent/biotin-dependent), EC 4.1.1.88, 4.1.1.89
   H+ + Malonate => CO2 + Acetate  (cytosol)
   Genes: MBUR_RS01085

70. FACOAL170(ISO), EC 6.2.1.3
   ATP + CoA + fa11 => PPi + AMP + fa11coa  (cytosol)
   Genes: MBUR_RS03365

71. isoheptadecanoyl-glycerol-3-phosphate O-acyltransferase, EC 2.3.1.15
   Glycerol-3-phosphate + fa11coa => CoA + 1-isoheptadecanoyl-sn-glycerol 3-phosphate  (cytosol)

72. isoheptadecanoyl-1-acylglycerol-3-phosphate O-acyltransferase, EC 2.3.1.51
   fa11coa + 1-isoheptadecanoyl-sn-glycerol 3-phosphate => CoA + H+ + 1,2-diisoheptadecanoyl-sn-glycerol 3-phosphate  (cytosol)

73. isoheptadecanoyl-phosphatidate cytidylyltransferase, EC 2.7.7.41
   CTP + 1,2-diisoheptadecanoyl-sn-glycerol 3-phosphate <=> PPi + H+ + CDP-1,2-diisoheptadecanoylglycerol  (cytosol)
   Genes: MBUR_RS05410

74. isoheptadecanoyl-CDPdiacylglycerol-serine O-phosphatidyltransferase, EC 2.7.8.8
   L-Serine + CDP-1,2-diisoheptadecanoylglycerol => CMP + 2 H+ + Diisoheptadecanoylphosphatidylserine  (cytosol)
   Genes: MBUR_RS04045 and MBUR_RS11345

75. isoheptadecanoyl-phosphatidylserine decarboxylase, EC 4.1.1.65
   2 H+ + Diisoheptadecanoylphosphatidylserine <=> CO2 + Diisoheptadecanoylphosphatidylethanolamine  (cytosol)
   Genes: MBUR_RS11340

76. isoheptadecanoyl-CDPdiacylglycerol:sn-glycerol-3-phosphate 3-phosphatidyltransferase, EC 2.7.8.5
   Glycerol-3-phosphate + CDP-1,2-diisoheptadecanoylglycerol <=> CMP + Diisoheptadecanoylphosphatidylglycerophosphate  (cytosol)
   Genes: MBUR_RS02350 and pgsA

77. isoheptadecanoyl-Phosphatidylglycerophosphate phosphohydrolase, EC 3.1.3.27
   H2O + Diisoheptadecanoylphosphatidylglycerophosphate => Phosphate + H+ + Diisoheptadecanoylphosphatidylglycerol  (cytosol)

78. isoheptadecanoyl-cardiolipin synthase
   2 Diisoheptadecanoylphosphatidylglycerol => Glycerol + Isoheptadecanoylcardiolipin (B. subtilis)  (cytosol)

79. isohexadecanoyl-lipoteichoic acid synthesis (n=24), linked, glucose substituted, EC 2.4.1.52
   24 UDP-glucose + Isohexadecanoyllipoteichoic acid (n=24), linked, unsubstituted <=> 24 UDP + Isohexadecanoyllipoteichoic acid (n=24), linked, glucose substituted  (cytosol)
   Genes: MBUR_RS03715 and MBUR_RS03710 and MBUR_RS13120

80. isoheptadecanoyl-lipoteichoic acid synthesis (n=24), linked, glucose substituted, EC 2.4.1.52
   24 UDP-glucose + Isoheptadecanoyllipoteichoic acid (n=24), linked, unsubstituted <=> 24 UDP + Isoheptadecanoyllipoteichoic acid (n=24), linked, glucose substituted  (cytosol)
   Genes: MBUR_RS03715 and MBUR_RS03710 and MBUR_RS13120

81. FACOAL150(ISO), EC 6.2.1.3
   ATP + CoA + fa3 => PPi + AMP + fa3coa  (cytosol)
   Genes: MBUR_RS03365

82. isopentadecanoyl-phosphatidate cytidylyltransferase, EC 2.7.7.41
   CTP + 1,2-diisopentadecanoyl-sn-glycerol 3-phosphate <=> PPi + H+ + CDP-1,2-diisopentadecanoylglycerol  (cytosol)
   Genes: MBUR_RS05410

83. isopentadecanoyl-CDPdiacylglycerol:sn-glycerol-3-phosphate 3-phosphatidyltransferase, EC 2.7.8.5
   Glycerol-3-phosphate + CDP-1,2-diisopentadecanoylglycerol <=> CMP + Diisopentadecanoylphosphatidylglycerophosphate  (cytosol)
   Genes: MBUR_RS02350 and pgsA

84. isopentadecanoyl-CDPdiacylglycerol-serine O-phosphatidyltransferase, EC 2.7.8.8
   L-Serine + CDP-1,2-diisopentadecanoylglycerol => CMP + 2 H+ + Diisopentadecanoylphosphatidylserine  (cytosol)
   Genes: MBUR_RS04045 and MBUR_RS11345

85. isopentadecanoyl-phosphatidylserine decarboxylase, EC 4.1.1.65
   2 H+ + Diisopentadecanoylphosphatidylserine <=> CO2 + Diisopentadecanoylphosphatidylethanolamine  (cytosol)
   Genes: MBUR_RS11340

86. Dihydrolipoamide:NAD+ oxidoreductase, EC 1.8.1.4
   NAD + Dihydrolipoamide <=> NADH + H+ + Lipoamide  (cytosol)
   Genes: MBUR_RS09235

87. Formylmethanofuran:(NAD) oxidoreductase, EC 1.2.99.5
   H2O + NAD + Formylmethanofuran => NADH + CO2 + Methanofuran  (cytosol)
   Genes: (MBUR_RS01435 and MBUR_RS01715 and MBUR_RS01720) or (MBUR_RS01420 and MBUR_RS01430 and MBUR_RS01425)

88. rxn04133
   H2O + 5-Hydroxyisourate => CO2 + H+ + Allantoin  (cytosol)

89. Acetamide amidohydrolase, EC 3.5.1.4
   H2O + Acetamide => NH3 + Acetate  (cytosol)
   Genes: MBUR_RS01075

90. stearoyl-lipoteichoic acid synthesis (n=24), linked, glucose substituted, EC 2.4.1.52
   24 UDP-glucose + Stearoyllipoteichoic acid (n=24), linked, unsubstituted <=> 24 UDP + Stearoyllipoteichoic acid (n=24), linked, glucose substituted  (cytosol)
   Genes: MBUR_RS03715 and MBUR_RS03710 and MBUR_RS13120

91. 2-octaprenyl-6-methoxyphenol hydroxylase
   O2 + 2-Octaprenyl-6-methoxyphenol => H2O + 2-Octaprenyl-6-methoxy-1,4-benzoquinone  (cytosol)

92. inositol catabolic reactions (lumped)
   ATP + 2-Inosose => ADP + 2 H+ + Glycerone-phosphate + 3-Oxopropanoate  (cytosol)

93. 2-dehydropantoate formaldehyde-lyase (3-methyl-2-oxobutanoate-forming), EC 2.1.2.11, 4.1.2.12
   Formaldehyde + 3-Methyl-2-oxobutanoate => 2-Dehydropantoate  (cytosol)

94. 2-octaprenylphenol hydroxylase
   O2 + 2 2-Octaprenylphenol => 2 2-Octaprenyl-6-hydroxyphenol  (cytosol)

95. stearoyl-cardiolipin synthase
   2 Phosphatidylglycerol dioctadecanoyl => Glycerol + Stearoylcardiolipin (B. subtilis)  (cytosol)

96. (3R)-3-Hydroxypalmitoyl-[acyl-carrier-protein] hydro-lyase
   H2O + Tetradecenoyl-ACP => HMA  (cytosol)

97. rxn12008, EC 2.5.1.-
   Isopentenyldiphosphate + all-trans-Heptaprenyl diphosphate => PPi + H+ + Farnesylfarnesylgeraniol  (cytosol)

98. 4-hydroxy-benzyl-alcohol dehydrogenase
   NAD + 4-Hydroxy-benzylalcohol => NADH + H+ + p-Hydroxybenzaldehyde  (cytosol)

99. coproporphyrinogen oxidase
   2 O2 + 2 H+ + CoproporphyrinogenIII => 2 CO2 + 2 H2O2 + ProtoporphyrinogenIX  (cytosol)

100. stearoyl-1-acylglycerol-3-phosphate O-acyltransferase, EC 2.3.1.51
   H+ + strcoa + 1-octadecanoyl-sn-glycerol 3-phosphate => CoA + 1,2-dioctadecanoyl-sn-glycerol 3-phosphate  (cytosol)

101. Methyltransferase, EC 2.1.1.-
   S-Adenosyl-L-methionine + Tetrahydropteroyltri-L-glutamate => S-Adenosyl-homocysteine + H+ + 5-Methyltetrahydropteroyltri-L-glutamate  (cytosol)
   Genes: MBUR_RS09050

102. rxn12060
   2 S-Adenosyl-homocysteine + 2 H+ + Theophylline => 2 S-Adenosyl-L-methionine + XAN  (cytosol)

103. Spermidine synthase
   S-Adenosyl-L-methionine + Putrescine => CO2 + 5-Methylthioadenosine + Spermidine  (cytosol)

104. S-Adenosyl-L-methionine hydrolase, EC 3.3.1.2
   H+ + 5-Methylthioadenosine + L-Homoserine => H2O + S-Adenosyl-L-methionine  (cytosol)

105. peptide-methionine:thioredoxin-disulfide S-oxidoreductase, EC 1.8.4.12
   H2O + trdox + Peptide-L-methionine <=> trdrd + Peptide-L-methionine (R)-S-oxide  (cytosol)
   Genes: msrB

106. hydrogen peroxide reductase (thioredoxin), EC 1.11.1.-
   H2O2 + trdrd => 2 H2O + trdox  (cytosol)
   Genes: MBUR_RS01155 and MBUR_RS01705 and MBUR_RS09585 and trxA and MBUR_RS00525

107. 15-methyl-hexa-decanoyl-ACP:[acyl-carrier-protein] transferase, EC 2.3.1.0
   CoA + 2 H+ + 15-methyl-hexa-decanoyl-ACP => fa11coa + ACP  (cytosol)

108. 2-methylbutanoyl-CoA:[acyl-carrier-protein] transferase, EC 2.3.1.0
   2-Methylbutyryl-CoA + ACP => CoA + H+ + 2-methylbutyryl-ACP  (cytosol)

109. 4-methyl-3-oxo-hexanoyl-ACP:malonyl-[acyl-carrier-protein] C-acyltransferase (decarboxylating), EC 2.3.1.0
   Malonyl-acyl-carrierprotein- + 2-methylbutyryl-ACP => CO2 + ACP + 4-methyl-3-oxo-hexanoyl-ACP  (cytosol)

110. 3-methylbutanoyl-CoA:[acyl-carrier-protein] transferase, EC 2.3.1.0
   Isovaleryl-CoA + ACP => CoA + H+ + isovaleryl-ACP  (cytosol)

111. 3-methylbutanoyl-ACP:malonyl-[acyl-carrier-protein] C-acyltransferase (decarboxylating), EC 2.3.1.0
   Malonyl-acyl-carrierprotein- + isovaleryl-ACP => CO2 + ACP + 5-methyl-3-oxo-hexanoyl-ACP  (cytosol)

112. [Acyl-carrier-protein] acetyltransferase
   Myristoyl-CoA + ACP => CoA + Myristoyl-ACP  (cytosol)

113. 5-methyl-3-oxo-hexanoyl-ACP:NADP+ oxidoreductase, EC 1.1.1.0
   NADPH + H+ + 5-methyl-3-oxo-hexanoyl-ACP => NADP + 5-methyl-3-hydroxy-hexanoyl-ACP  (cytosol)

114. 5-methyl-3-hydroxy-hexanoyl-ACP hydro-lyase, EC 4.2.1.0
   5-methyl-3-hydroxy-hexanoyl-ACP => H2O + 5-methyl-trans-hex-2-enoyl-ACP  (cytosol)

115. 5-methyl-trans-hex-2-enoyl-ACP:NAD+ oxidoreductase (A-specific), EC 1.3.1.0
   NADH + H+ + 5-methyl-trans-hex-2-enoyl-ACP => NAD + 5-methyl-hexanoyl-ACP  (cytosol)

116. 5-methyl-hexanoyl-ACP:malonyl-[acyl-carrier-protein] C-acyltransferase (decarboxylating), EC 2.3.1.0
   Malonyl-acyl-carrierprotein- + 5-methyl-hexanoyl-ACP => CO2 + ACP + 7-methyl-3-oxo-octanoyl-ACP  (cytosol)

117. 7-methyl-3-oxo-octanoyl-ACP:NADP+ oxidoreductase, EC 1.1.1.0
   NADPH + H+ + 7-methyl-3-oxo-octanoyl-ACP => NADP + 7-methyl-3-hydroxy-octanoyl-ACP  (cytosol)

118. 7-methyl-3-hydroxy-octanoyl-ACP hydro-lyase, EC 4.2.1.0
   7-methyl-3-hydroxy-octanoyl-ACP => H2O + 7-methyl-trans-oct-2-enoyl-ACP  (cytosol)

119. 7-methyl-trans-oct-2-enoyl-ACP:NAD+ oxidoreductase (A-specific), EC 1.3.1.0
   NADH + H+ + 7-methyl-trans-oct-2-enoyl-ACP => NAD + 7-methyl-octanoyl-ACP  (cytosol)

120. 7-methyl-octanoyl-ACP:malonyl-[acyl-carrier-protein] C-acyltransferase (decarboxylating), EC 2.3.1.0
   Malonyl-acyl-carrierprotein- + 7-methyl-octanoyl-ACP => CO2 + ACP + 9-methyl-3-oxo-decanoyl-ACP  (cytosol)

121. 9-methyl-3-oxo-decanoyl-ACP:NADP+ oxidoreductase, EC 1.1.1.0
   NADPH + H+ + 9-methyl-3-oxo-decanoyl-ACP => NADP + 9-methyl-3-hydroxy-decanoyl-ACP  (cytosol)

122. 9-methyl-3-hydroxy-decanoyl-ACP hydro-lyase, EC 4.2.1.0
   9-methyl-3-hydroxy-decanoyl-ACP => H2O + 9-methyl-trans-dec-2-enoyl-ACP  (cytosol)

123. 9-methyl-trans-dec-2-enoyl-ACP:NAD+ oxidoreductase (A-specific), EC 1.3.1.0
   NADH + H+ + 9-methyl-trans-dec-2-enoyl-ACP => NAD + 9-methyl-decanoyl-ACP  (cytosol)

124. 9-methyl-decanoyl-ACP:malonyl-[acyl-carrier-protein] C-acyltransferase (decarboxylating), EC 2.3.1.0
   Malonyl-acyl-carrierprotein- + 9-methyl-decanoyl-ACP => CO2 + ACP + 11-methyl-3-oxo-dodecanoyl-ACP  (cytosol)

125. 11-methyl-3-oxo-dodecanoyl-ACP:NADP+ oxidoreductase, EC 1.1.1.0
   NADPH + H+ + 11-methyl-3-oxo-dodecanoyl-ACP => NADP + 11-methyl-3-hydroxy-dodecanoyl-ACP  (cytosol)

126. 11-methyl-3-hydroxy-dodecanoyl-ACP hydro-lyase, EC 4.2.1.0
   11-methyl-3-hydroxy-dodecanoyl-ACP => H2O + 11-methyl-trans-dodec-2-enoyl-ACP  (cytosol)

127. 11-methyl-trans-dodec-2-enoyl-ACP:NAD+ oxidoreductase (A-specific), EC 1.3.1.0
   NADH + H+ + 11-methyl-trans-dodec-2-enoyl-ACP => NAD + 11-methyl-dodecanoyl-ACP  (cytosol)

128. 11-methyl-dodecanoyl-ACP:malonyl-[acyl-carrier-protein] C-acyltransferase (decarboxylating), EC 2.3.1.0
   Malonyl-acyl-carrierprotein- + 11-methyl-dodecanoyl-ACP => CO2 + ACP + 13-methyl-3-oxo-tetra-decanoyl-ACP  (cytosol)

129. 13-methyl-3-oxo-tetra-decanoyl-ACP:NADP+ oxidoreductase, EC 1.1.1.0
   NADPH + H+ + 13-methyl-3-oxo-tetra-decanoyl-ACP => NADP + 13-methyl-3-hydroxy-tetra-decanoyl-ACP  (cytosol)

130. 13-methyl-3-hydroxy-tetra-decanoyl-ACP hydro-lyase, EC 4.2.1.0
   13-methyl-3-hydroxy-tetra-decanoyl-ACP => H2O + 13-methyl-trans-tetra-dec-2-enoyl-ACP  (cytosol)

131. 13-methyl-trans-tetra-dec-2-enoyl-ACP:NAD+ oxidoreductase (A-specific), EC 1.3.1.0
   NADH + H+ + 13-methyl-trans-tetra-dec-2-enoyl-ACP => NAD + 13-methyl-tetra-decanoyl-ACP  (cytosol)

132. 13-methyl-tetra-decanoyl-ACP:malonyl-[acyl-carrier-protein] C-acyltransferase (decarboxylating), EC 2.3.1.0
   Malonyl-acyl-carrierprotein- + 13-methyl-tetra-decanoyl-ACP => CO2 + ACP + 15-methyl-3-oxo-hexa-decanoyl-ACP  (cytosol)

133. 15-methyl-3-oxo-hexa-decanoyl-ACP:NADP+ oxidoreductase, EC 1.1.1.0
   NADPH + H+ + 15-methyl-3-oxo-hexa-decanoyl-ACP => NADP + 15-methyl-3-hydroxy-hexa-decanoyl-ACP  (cytosol)

134. 15-methyl-3-hydroxy-hexa-decanoyl-ACP hydro-lyase, EC 4.2.1.0
   15-methyl-3-hydroxy-hexa-decanoyl-ACP => H2O + 15-methyl-trans-hexa-dec-2-enoyl-ACP  (cytosol)

135. 15-methyl-trans-hexa-dec-2-enoyl-ACP:NAD+ oxidoreductase (A-specific), EC 1.3.1.0
   NADH + H+ + 15-methyl-trans-hexa-dec-2-enoyl-ACP => NAD + 15-methyl-hexa-decanoyl-ACP  (cytosol)

136. 4-methyl-3-oxo-hexanoyl-ACP:NADP+ oxidoreductase, EC 1.1.1.0
   NADPH + H+ + 4-methyl-3-oxo-hexanoyl-ACP => NADP + 4-methyl-3-hydroxy-hexanoyl-ACP  (cytosol)

137. 4-methyl-3-hydroxy-hexanoyl-ACP hydro-lyase, EC 4.2.1.0
   4-methyl-3-hydroxy-hexanoyl-ACP => H2O + 4-methyl-trans-hex-2-enoyl-ACP  (cytosol)

138. 4-methyl-trans-hex-2-enoyl-ACP:NAD+ oxidoreductase (A-specific), EC 1.3.1.0
   NADH + H+ + 4-methyl-trans-hex-2-enoyl-ACP => NAD + 4-methyl-hexanoyl-ACP  (cytosol)

139. 4-methyl-hexanoyl-ACP:malonyl-[acyl-carrier-protein] C-acyltransferase (decarboxylating), EC 2.3.1.0
   Malonyl-acyl-carrierprotein- + 4-methyl-hexanoyl-ACP => CO2 + ACP + 6-methyl-3-oxo-octanoyl-ACP  (cytosol)

140. 6-methyl-3-oxo-octanoyl-ACP:NADP+ oxidoreductase, EC 1.1.1.0
   NADPH + H+ + 6-methyl-3-oxo-octanoyl-ACP => NADP + 6-methyl-3-hydroxy-octanoyl-ACP  (cytosol)

141. 6-methyl-3-hydroxy-octanoyl-ACP hydro-lyase, EC 4.2.1.0
   6-methyl-3-hydroxy-octanoyl-ACP => H2O + 6-methyl-trans-oct-2-enoyl-ACP  (cytosol)

142. 6-methyl-trans-oct-2-enoyl-ACP:NAD+ oxidoreductase (A-specific), EC 1.3.1.0
   NADH + H+ + 6-methyl-trans-oct-2-enoyl-ACP => NAD + 6-methyl-octanoyl-ACP  (cytosol)

143. 6-methyl-octanoyl-ACP:malonyl-[acyl-carrier-protein] C-acyltransferase (decarboxylating), EC 2.3.1.0
   Malonyl-acyl-carrierprotein- + 6-methyl-octanoyl-ACP => CO2 + ACP + 8-methyl-3-oxo-decanoyl-ACP  (cytosol)

144. 8-methyl-3-oxo-decanoyl-ACP:NADP+ oxidoreductase, EC 1.1.1.0
   NADPH + H+ + 8-methyl-3-oxo-decanoyl-ACP => NADP + 8-methyl-3-hydroxy-decanoyl-ACP  (cytosol)

145. 8-methyl-3-hydroxy-decanoyl-ACP hydro-lyase, EC 4.2.1.0
   8-methyl-3-hydroxy-decanoyl-ACP => H2O + 8-methyl-trans-dec-2-enoyl-ACP  (cytosol)

146. 8-methyl-trans-dec-2-enoyl-ACP:NAD+ oxidoreductase (A-specific), EC 1.3.1.0
   NADH + H+ + 8-methyl-trans-dec-2-enoyl-ACP => NAD + 8-methyl-decanoyl-ACP  (cytosol)

147. 8-methyl-decanoyl-ACP:malonyl-[acyl-carrier-protein] C-acyltransferase (decarboxylating), EC 2.3.1.0
   Malonyl-acyl-carrierprotein- + 8-methyl-decanoyl-ACP => CO2 + ACP + 10-methyl-3-oxo-dodecanoyl-ACP  (cytosol)

148. 10-methyl-3-oxo-dodecanoyl-ACP:NADP+ oxidoreductase, EC 1.1.1.0
   NADPH + H+ + 10-methyl-3-oxo-dodecanoyl-ACP => NADP + 10-methyl-3-hydroxy-dodecanoyl-ACP  (cytosol)

149. 10-methyl-3-hydroxy-dodecanoyl-ACP hydro-lyase, EC 4.2.1.0
   10-methyl-3-hydroxy-dodecanoyl-ACP => H2O + 10-methyl-trans-dodec-2-enoyl-ACP  (cytosol)

150. 10-methyl-trans-dodec-2-enoyl-ACP:NAD+ oxidoreductase (A-specific), EC 1.3.1.0
   NADH + H+ + 10-methyl-trans-dodec-2-enoyl-ACP => NAD + 10-methyl-dodecanoyl-ACP  (cytosol)

151. 10-methyl-dodecanoyl-ACP:malonyl-[acyl-carrier-protein] C-acyltransferase (decarboxylating), EC 2.3.1.0
   Malonyl-acyl-carrierprotein- + 10-methyl-dodecanoyl-ACP => CO2 + ACP + 12-methyl-3-oxo-tetra-decanoyl-ACP  (cytosol)

152. 12-methyl-3-oxo-tetra-decanoyl-ACP:NADP+ oxidoreductase, EC 1.1.1.0
   NADPH + H+ + 12-methyl-3-oxo-tetra-decanoyl-ACP => NADP + 12-methyl-3-hydroxy-tetra-decanoyl-ACP  (cytosol)

153. 12-methyl-3-hydroxy-tetra-decanoyl-ACP hydro-lyase, EC 4.2.1.0
   12-methyl-3-hydroxy-tetra-decanoyl-ACP => H2O + 12-methyl-trans-tetra-dec-2-enoyl-ACP  (cytosol)

154. 12-methyl-trans-tetra-dec-2-enoyl-ACP:NAD+ oxidoreductase (A-specific), EC 1.3.1.0
   NADH + H+ + 12-methyl-trans-tetra-dec-2-enoyl-ACP => NAD + 12-methyl-tetra-decanoyl-ACP  (cytosol)

155. 12-methyl-tetra-decanoyl-ACP:malonyl-[acyl-carrier-protein] C-acyltransferase (decarboxylating), EC 2.3.1.0
   Malonyl-acyl-carrierprotein- + 12-methyl-tetra-decanoyl-ACP => CO2 + ACP + 14-methyl-3-oxo-hexa-decanoyl-ACP  (cytosol)

156. 14-methyl-3-oxo-hexa-decanoyl-ACP:NADP+ oxidoreductase, EC 1.1.1.0
   NADPH + H+ + 14-methyl-3-oxo-hexa-decanoyl-ACP => NADP + 14-methyl-3-hydroxy-hexa-decanoyl-ACP  (cytosol)

157. 14-methyl-3-hydroxy-hexa-decanoyl-ACP hydro-lyase, EC 4.2.1.0
   14-methyl-3-hydroxy-hexa-decanoyl-ACP => H2O + 14-methyl-trans-hexa-dec-2-enoyl-ACP  (cytosol)

158. 14-methyl-trans-hexa-dec-2-enoyl-ACP:NAD+ oxidoreductase (A-specific), EC 1.3.1.0
   NADH + H+ + 14-methyl-trans-hexa-dec-2-enoyl-ACP => NAD + 14-methyl-hexa-decanoyl-ACP  (cytosol)

159. 14-methyl-hexa-decanoyl-ACP:[acyl-carrier-protein] transferase, EC 2.3.1.0
   CoA + 2 H+ + 14-methyl-hexa-decanoyl-ACP => fa12coa + ACP  (cytosol)

Genes: MBUR_RS03715, MBUR_RS03710, MBUR_RS13120, MBUR_RS03365, MBUR_RS01605, dnaG, MBUR_RS05595, MBUR_RS07720, MBUR_RS03610, scpB, gyrB, smc, MBUR_RS03875, gyrA, MBUR_RS00800, MBUR_RS00490, MBUR_RS04045, MBUR_RS11345, map, MBUR_RS00170, MBUR_RS02350, pgsA, MBUR_RS05410, MBUR_RS09050, budA, MBUR_RS04390, MBUR_RS11140, porB, porA, porD, purE, thiC, MBUR_RS11340, MBUR_RS11280, MBUR_RS04950, pheT, metG, pheS, MBUR_RS07540, gatC, MBUR_RS06805, gatB, ileS, leuS, aspS, MBUR_RS11275, MBUR_RS12090, alaS, gatA, MBUR_RS07350, argS, MBUR_RS02175, MBUR_RS09770, MBUR_RS10850, hisC, ilvC, MBUR_RS08315, MBUR_RS05205, MBUR_RS01085, msrB, MBUR_RS07745, MBUR_RS09235, MBUR_RS03635, MBUR_RS01060, ilvN, MBUR_RS01435, MBUR_RS01715, MBUR_RS01720, MBUR_RS01420, MBUR_RS01430, MBUR_RS01425, MBUR_RS01075, MBUR_RS01155, MBUR_RS01705, MBUR_RS09585, trxA, MBUR_RS00525